A KEGG organism pathway
Organism: Brevundimonas fontaquae (Prokaryotes > Bacteria > Alphaproteobacteria > Brevundimonas)
Projected from a reference pathway through KEGG orthologs, so not all of it need apply to this organism.
Only part of this genome's gene assignments is listed here.

## Reaction sequence 1 (genes listed for only part of it)
Step 1: D-Fructose 6-phosphate + D-Glyceraldehyde 3-phosphate <=> D-Erythrose 4-phosphate + D-Xylulose 5-phosphate (R01067, EC 2.2.1.1). Catalysed by transketolase: tkt (JX001_06240).
Step 2: D-Erythrose 4-phosphate + D-Fructose 6-phosphate <=> Sedoheptulose 7-phosphate + D-Glyceraldehyde 3-phosphate. Sedoheptulose 7-phosphate + D-Glyceraldehyde 3-phosphate <=> D-Erythrose 4-phosphate + D-Fructose 6-phosphate (R08575, EC 2.2.1.2). Catalysed by transaldolase: fsa (JX001_03980).
Step 3: Sedoheptulose 7-phosphate + D-Glyceraldehyde 3-phosphate <=> D-Ribose 5-phosphate + D-Xylulose 5-phosphate (R01641, EC 2.2.1.1). Catalysed by transketolase: tkt.
Step 4: D-Xylulose 5-phosphate <=> D-Ribulose 5-phosphate. Reaction R01529.
Step 5: D-Ribulose 5-phosphate <=> D-Ribose 5-phosphate. D-Ribose 5-phosphate <=> D-Ribulose 5-phosphate (R01056, EC 5.3.1.6). Catalysed by ribose 5-phosphate isomerase A: rpiA (JX001_12080).

## Reaction sequence 2 (genes listed for only part of it)
Step 1: beta-D-Glucose 6-phosphate => D-Glucono-1,5-lactone 6-phosphate. beta-D-Glucose 6-phosphate + NADP+ <=> D-Glucono-1,5-lactone 6-phosphate + NADPH + H+ (R02736, EC 1.1.1.363, 1.1.1.49). Catalysed by glucose-6-phosphate 1-dehydrogenase: zwf (JX001_05525).
Step 2: D-Glucono-1,5-lactone 6-phosphate => 6-Phospho-D-gluconate. D-Glucono-1,5-lactone 6-phosphate + H2O <=> 6-Phospho-D-gluconate (R02035, EC 3.1.1.31). Catalysed by 6-phosphogluconolactonase: pgl (JX001_05520).
Step 3: 6-Phospho-D-gluconate => 2-Dehydro-3-deoxy-6-phospho-D-gluconate. Reaction R02036.
Step 4: 2-Dehydro-3-deoxy-6-phospho-D-gluconate <=> D-Glyceraldehyde 3-phosphate + Pyruvate (R05605, EC 4.1.2.14). Catalysed by 2-dehydro-3-deoxyphosphogluconate aldolase / (4S)-4-hydroxy-2-oxoglutarate aldolase: JX001_05475.

## Reaction sequence 3 (genes listed for only part of it)
Step 1: beta-D-Glucose 6-phosphate => D-Glucono-1,5-lactone 6-phosphate. Reaction R02736 (zwf), as in step 1 of reaction sequence 2. Alternatively: beta-D-Glucose 6-phosphate + NAD+ <=> D-Glucono-1,5-lactone 6-phosphate + NADH + H+ (R10907, EC 1.1.1.363). Catalysed by glucose-6-phosphate 1-dehydrogenase: zwf.
Step 2: D-Glucono-1,5-lactone 6-phosphate => 6-Phospho-D-gluconate. Reaction R02035 (pgl), as in step 2 of reaction sequence 2.
Step 3: 6-Phospho-D-gluconate => D-Ribulose 5-phosphate. Reaction R01528 or R10221.
Step 4: D-Ribulose 5-phosphate <=> D-Xylulose 5-phosphate. Reaction R01529.
Step 5: From the product of step 3: D-Ribulose 5-phosphate <=> D-Ribose 5-phosphate. Reaction R01056 (rpiA), as in step 5 of reaction sequence 1.
Step 6: D-Ribose 5-phosphate + D-Xylulose 5-phosphate <=> Sedoheptulose 7-phosphate + D-Glyceraldehyde 3-phosphate. Reaction R01641 (tkt), as in step 3 of reaction sequence 1.
Step 7: Sedoheptulose 7-phosphate + D-Glyceraldehyde 3-phosphate <=> D-Erythrose 4-phosphate + D-Fructose 6-phosphate. Reaction R08575 (fsa), as in step 2 of reaction sequence 1.
Step 8: D-Erythrose 4-phosphate + D-Xylulose 5-phosphate <=> D-Fructose 6-phosphate + D-Glyceraldehyde 3-phosphate. Reaction R01067 (tkt), as in step 1 of reaction sequence 1.
Step 9: D-Fructose 6-phosphate <=> alpha-D-Glucose 6-phosphate. alpha-D-Glucose 6-phosphate <=> D-Fructose 6-phosphate (R13199, EC 5.3.1.9). Catalysed by glucose-6-phosphate isomerase: pgi (JX001_00780).
Step 10: alpha-D-Glucose 6-phosphate <=> beta-D-Glucose 6-phosphate (R02739, EC 5.3.1.9). Catalysed by glucose-6-phosphate isomerase: pgi.

## Further reactions
- D-Fructose 1,6-bisphosphate => D-Fructose 6-phosphate. D-Fructose 1,6-bisphosphate + H2O <=> D-Fructose 6-phosphate + Orthophosphate (R00762, EC 3.1.3.11). Catalysed by fructose-1,6-bisphosphatase I: JX001_13770.
- alpha-D-Glucose 6-phosphate <=> beta-D-Fructose 6-phosphate (R02740, EC 5.3.1.9). Catalysed by glucose-6-phosphate isomerase: pgi.
- D-Glycerate => 2-Phospho-D-glycerate. D-Glycerate + ATP <=> 2-Phospho-D-glycerate + ADP (R08572, EC 2.7.1.165). Catalysed by glycerate 2-kinase: JX001_02830.
- alpha-D-Ribose 1-phosphate <=> D-Ribose 5-phosphate (R01057, EC 5.4.2.2). Catalysed by phosphomannomutase / phosphoglucomutase: JX001_02400.

The pathway described above: Pentose phosphate pathway - Brevundimonas fontaquae
KEGG pathway bfq00030
Class: Metabolism > Carbohydrate metabolism

The pentose phosphate pathway is a process of glucose turnover that produces NADPH as reducing equivalents and pentoses as essential parts of nucleotides. There are two different phases in the pathway. One is irreversible oxidative phase in which glucose-6P is converted to ribulose-5P by oxidative decarboxylation, and NADPH is generated. The other is reversible non-oxidative phase in which phosphorylated sugars are interconverted to generate xylulose-5P, ribulose-5P, and ribose-5P. Phosphoribosyl pyrophosphate (PRPP) formed from ribose-5P is an activated compound used in the biosynthesis of histidine and purine/pyrimidine nucleotides. This pathway map also shows the Entner-Doudoroff pathway where 6-P-gluconate is dehydrated and then cleaved into pyruvate and glyceraldehyde-3P.

## Modules complete in this genome
- Pentose phosphate pathway, non-oxidative phase, fructose-6P => ribose-5P (M00007)
- Entner-Doudoroff pathway, glucose-6P => glyceraldehyde-3P + pyruvate (M00008)
